Phosphatidylethanolamine biosynthesis in Rhizobium esperanzae

Class: Phospholipid metabolism. Proteins placed by automatic annotation (unreviewed entries).

Sub-pathway: phosphatidylethanolamine from CDP-diacylglycerol
Step 2 of 2: phosphatidylserine decarboxylase (EC 4.1.1.65). Genes: psd (GGE15_007335, A0A7W6XYX4)
  a 1,2-diacyl-sn-glycero-3-phospho-L-serine + H(+) = a 1,2-diacyl-sn-glycero-3-phosphoethanolamine + CO2 [RHEA:20828]
